One subsystem of AGORA2 Fournierella massiliensis DSM 100451, a genome-scale metabolic model of Fournierella massiliensis DSM 100451, version 2.01: 20 reactions and 22 genes.

1. 1,4-beta-D-Glucan glucohydrolase, EC 3.2.1.21
   cellobiose + H2O → 2 D-glucose  (cytosol)
   Genes: BN3267_RS01955 or BN3267_RS11075 or BN3267_RS17235 or BN3267_RS14540 or BN3267_RS07355 or BN3267_RS11085 or BN3267_RS00720 or BN3267_RS14530 or BN3267_RS11080

2. cellobiose phosphorylase, EC 2.4.1.20
   cellobiose + phosphate ⇌ D-Glucose 1-phosphate + D-glucose  (cytosol)
   Genes: BN3267_RS07325

3. Maltodextrin phosphorylase (maltopentaose), EC 2.4.1.1
   maltopentaose + phosphate ⇌ D-Glucose 1-phosphate + Maltotetraose  (cytosol)
   Genes: BN3267_RS09225 or BN3267_RS08640

4. Maltodextrin phosphorylase (maltohexaose), EC 2.4.1.1
   Maltohexaose + phosphate ⇌ D-Glucose 1-phosphate + maltopentaose  (cytosol)
   Genes: BN3267_RS08640 or BN3267_RS09225

5. Amylomaltase (maltopentaose), EC 2.4.1.25
   Maltose + maltopentaose → D-glucose + Maltohexaose  (cytosol)
   Genes: BN3267_RS09220 or BN3267_RS01355 or BN3267_RS04305

6. Maltose phosphorylase, EC 2.4.1.8
   Maltose + phosphate ⇌ beta D-Glucose 1-phosphate + D-glucose  (cytosol)
   Genes: BN3267_RS08640 or BN3267_RS09225

7. Amylomaltase (maltohexaose), EC 2.4.1.25
   Maltose + Maltohexaose → D-glucose + maltoheptaose  (cytosol)
   Genes: BN3267_RS09220 or BN3267_RS01355 or BN3267_RS04305

8. Maltodextrin glucosidase (maltoheptaose), EC 3.2.1.1
   H2O + maltoheptaose → D-glucose + Maltohexaose  (cytosol)
   Genes: BN3267_RS09200 or BN3267_RS03610

9. Amylomaltase (maltotetraose), EC 2.4.1.25
   Maltose + Maltotetraose → D-glucose + maltopentaose  (cytosol)
   Genes: BN3267_RS01355 or BN3267_RS04305 or BN3267_RS09220

10. Maltodextrin glucosidase (maltotetraose), EC 3.2.1.1
   H2O + Maltotetraose → D-glucose + maltotriose  (cytosol)
   Genes: BN3267_RS09200 or BN3267_RS03610

11. Amylomaltase (maltotriose), EC 2.4.1.25
   Maltose + maltotriose → D-glucose + Maltotetraose  (cytosol)
   Genes: BN3267_RS04305 or BN3267_RS01355 or BN3267_RS09220

12. maltodextrin phosphorylase
   Maltotetraose + phosphate → D-Glucose 1-phosphate + maltotriose  (cytosol)
   Genes: BN3267_RS09225 or BN3267_RS08640

13. Maltodextrin glucosidase (dextrin), EC 3.2.1.20
   Dextrin + 5 H2O → 6 D-glucose  (cytosol)
   Genes: BN3267_RS09200 or BN3267_RS03610

14. beta-fructofuranosidase, EC 3.2.1.26
   H2O + Sucrose 6-phosphate → D-Fructose + D-Glucose 6-phosphate  (cytosol)

15. fructoselysine 3-epimerase
   psicoselysine ⇌ fructoselysine  (cytosol)
   Genes: BN3267_RS12665 or BN3267_RS12690

16. glycogen synthase (ADPGlc), EC 2.4.1.21
   ADP alpha-D-glucoside(2-) → ADP + Glycogen + H+  (cytosol)
   Genes: BN3267_RS01050 or BN3267_RS05435

17. glycogen phosphorylase
   Glycogen + phosphate → D-Glucose 1-phosphate  (cytosol)
   Genes: BN3267_RS08640 or BN3267_RS09225

18. Isomaltose 6-alpha-D-glucanohydrolase, EC 3.2.1.10
   H2O + Isomaltose, Brachiose → 2 D-glucose  (cytosol)
   Genes: BN3267_RS03610 or BN3267_RS09200

19. maltose-6-phosphate hydrolase, EC 3.2.1.122
   H2O + Maltose 6-phosphate → D-Glucose 6-phosphate + D-glucose  (cytosol)

20. trehalose-6-phosphate hydrolase, EC 3.2.1.93
   H2O + alpha,alpha-Trehalose 6-phosphate → D-Glucose 6-phosphate + D-glucose  (cytosol)
   Genes: BN3267_RS14940

Subsystem: Starch and sucrose metabolism